AGORA2 Coprococcus eutactus ERR1203946: Sulfur metabolism
Organism: Coprococcus eutactus ERR1203946
3 reactions and 5 genes.

reaction | equation | compartment | EC | gene rule | PMID
AMPSO3OX: AMP,sulfite:(FAD) oxidoreductase | AMP + FAD + 2 H+ + Sulfite <-> 5-adenylyl sulfate(2-) + FADH2 | cytosol | 1.8.99.2 | ERR1203946.contigs.RAST.CDS.1801 and ERR1203946.contigs.RAST.CDS.1800 | -
SADT2: Sulfate adenyltransferase | ATP + GTP + H2O + sulfate -> 5-adenylyl sulfate(2-) + GDP + phosphate + Diphosphate | cytosol | 2.7.7.4 | ERR1203946.contigs.RAST.CDS.1802 and ERR1203946.contigs.RAST.CDS.1803 | -
TRDRr: Thioredoxin reductase (EC 1.8.1.9) | H+ + NADPH + Oxidized thioredoxin <-> NADP+ + Reduced thioredoxin | cytosol | 1.8.1.9 | ERR1203946.contigs.RAST.CDS.1820 | -

Genes: ERR1203946.contigs.RAST.CDS.1801, ERR1203946.contigs.RAST.CDS.1800, ERR1203946.contigs.RAST.CDS.1802, ERR1203946.contigs.RAST.CDS.1803, ERR1203946.contigs.RAST.CDS.1820